Sec pathway in Bdellovibrio bacteriovorus HD100

Genome GCF_000196175.1 (Bdellovibrionota); 6 of 9 orthologous groups present.

- SecA, Preprotein translocase subunit SecA (COG0653): BD_RS01255 (WP_011162870.1, 889 aa)
- SecE, Preprotein translocase subunit SecE (COG0690): BD_RS13690 (WP_011165366.1, 125 aa)
- SecY, Preprotein translocase subunit SecY (COG0201): BD_RS13530 (WP_011165334.1, 442 aa)
- Srp, Signal recognition particle GTPase Srp/Ffh (COG0541): BD_RS09695 (WP_226988149.1, 443 aa)
- FtsY, Signal recognition particle GTPase FtsY (COG0552): BD_RS05355 (WP_011163688.1, 402 aa)
- YidC, Membrane protein insertase Oxa1/YidC/SpoIIIJ (COG0706): BD_RS17910 (WP_011166209.1, 539 aa)
Not found in this genome: SecB (COG1952), SecG (COG1314), Oxa1 (COG1422)
